2-oxosuberate biosynthesis in Methanothrix soehngenii GP6

Class: Organic acid metabolism. Proteins placed by automatic annotation (unreviewed entries).

Member: methanogen homoaconitase (EC 4.2.1.114). Genes: leuD1 (MCON_1922, F4BW70)
  (2R)-homocitrate = (2R,3S)-homoisocitrate [RHEA:32303]
